Pathway: Glycerolipid metabolism - Streptacidiphilus sp. P02-A3a
KEGG pathway strh00561
Organism: Streptacidiphilus sp. P02-A3a (Prokaryotes > Bacteria > Actinomycetota > Streptacidiphilus)
Derived from the reference map by orthology, which does not show that the pathway is active here.
Class: Metabolism > Lipid metabolism

## Reactions
1-Acyl-sn-glycerol 3-phosphate => Phosphatidate. Phosphatidate + CoA <=> 1-Acyl-sn-glycerol 3-phosphate + Acyl-CoA (R02241, EC 2.3.1.51). Catalysed by 1-acyl-sn-glycerol-3-phosphate acyltransferase: GXP74_10085, GXP74_36925.
sn-Glycerol 3-phosphate => Glycerol. sn-Glycerol 3-phosphate + H2O <=> Glycerol + Orthophosphate (R00841, EC 3.1.3.21). Catalysed by glycerol-1-phosphatase: GXP74_30290.
Glycerol => sn-Glycerol 3-phosphate. ATP + Glycerol <=> ADP + sn-Glycerol 3-phosphate (R00847, EC 2.7.1.30). Catalysed by glycerol kinase: glpK (GXP74_16335), glpK (GXP74_24035).
Digalactosyl-diacylglycerol => 1,2-Diacyl-3-beta-D-galactosyl-sn-glycerol. Digalactosyl-diacylglycerol + H2O <=> 1,2-Diacyl-3-beta-D-galactosyl-sn-glycerol + D-Galactose (R04470, EC 3.2.1.22). Catalysed by alpha-galactosidase: GXP74_18665, GXP74_18685.
Glycerone => Glycerone phosphate. Phosphoenolpyruvate + Glycerone <=> Pyruvate + Glycerone phosphate (R01012, EC 2.7.1.121). Catalysed by phosphoenolpyruvate---glycerone phosphotransferase subunit DhaK: GXP74_16635, dhaK (GXP74_39285); phosphoenolpyruvate---glycerone phosphotransferase subunit DhaL: dhaL (GXP74_16630), dhaL (GXP74_39280); phosphoenolpyruvate---glycerone phosphotransferase subunit DhaM: GXP74_15295.
D-Glyceraldehyde <=> D-Glycerate. D-Glyceraldehyde + NAD+ + H2O <=> D-Glycerate + NADH + H+ (R01752, EC 1.2.1.3). Catalysed by aldehyde dehydrogenase (NAD+): GXP74_08850, GXP74_09290, GXP74_18730, GXP74_34595.
D-Glycerate => 2-Phospho-D-glycerate. D-Glycerate + ATP <=> 2-Phospho-D-glycerate + ADP (R08572, EC 2.7.1.165). Catalysed by glycerate 2-kinase: GXP74_11130, GXP74_27135.
Glycerol <=> D-Glyceraldehyde. Glycerol + NADP+ <=> D-Glyceraldehyde + NADPH + H+ (R01041, EC 1.1.1.2). Catalysed by alcohol dehydrogenase (NADP+): GXP74_24975.
